Organism: Mus musculus (translated from human by orthology)
Evidence: text mining, prediction, high-throughput screens or automatic expansion of pathway diagrams; not curated as such by hand

Text-mined or predicted regulation:
1. Prkacb (cAMP-dependent protein kinase catalytic subunit beta) acts on [this gene product] [REACH; PMID 34244791]
2. Transcription factors without a cited paper, each regulates transcription of [this gene product]: Cebpa, Ctcf, Hnf4a [PAZAR, DoRothEA confidence D]; Hhex, Sp4, Tp73 [ReMap, DoRothEA confidence D]; Rad21 [ENCODE-proximal]
3. Phosphorylation at Ser245 by Atm [REACH; PMID 18992362, 21037856]
4. Phosphorylation at Ser264 by Prkacb [REACH; PMID 34244791]

Target: Nhej1
Identifier: Q3KNJ2
Protein name: Non-homologous end-joining factor 1